# Lysine degradation - Paraburkholderia acidiphila
KEGG pathway pacp00310
Organism: Paraburkholderia acidiphila (Prokaryotes > Bacteria > Betaproteobacteria > Paraburkholderia)
The steps and any description are KEGG's general ones. This genome's genes are matched to them by orthology.
Class: Metabolism > Amino acid metabolism

[Reactions]
  5-Oxopentanoate <=> Glutarate. 5-Oxopentanoate + NAD+ + H2O <=> Glutarate + NADH + H+ (R02401, EC 1.2.1.20). Catalysed by succinate-semialdehyde dehydrogenase / glutarate-semialdehyde dehydrogenase: FAZ97_10815, gabD (FAZ97_14490), FAZ97_20585, FAZ97_24640, FAZ97_25820.
  Glutarate => Glutaryl-CoA. Glutarate + Succinyl-CoA <=> Glutaryl-CoA + Succinate (R13035, EC 2.8.3.-). Catalysed by glutaryl-CoA transferase: FAZ97_04935, FAZ97_33225.
  Glutaryl-CoA => Crotonoyl-CoA. Glutaryl-CoA + Electron-transferring flavoprotein <=> Crotonoyl-CoA + Reduced electron-transferring flavoprotein + CO2 (R02488, EC 1.3.8.6). Catalysed by glutaryl-CoA dehydrogenase: FAZ97_11265.
  Crotonoyl-CoA => (S)-3-Hydroxybutanoyl-CoA. (S)-3-Hydroxybutanoyl-CoA <=> Crotonoyl-CoA + H2O (R03026, EC 4.2.1.17). Catalysed by enoyl-CoA hydratase: FAZ97_12470.
  Acetoacetyl-CoA => Acetyl-CoA. 2 Acetyl-CoA <=> CoA + Acetoacetyl-CoA (R00238, EC 2.3.1.16, 2.3.1.9). Catalysed by acetyl-CoA C-acetyltransferase: FAZ97_07410, FAZ97_07440, FAZ97_08845, FAZ97_10670, FAZ97_19635, FAZ97_23090, FAZ97_26520, FAZ97_26640; acetyl-CoA acyltransferase: FAZ97_07135, FAZ97_15645.
  L-Lysine <=> D-Lysine (R00460, EC 5.1.1.10). Catalysed by amino-acid racemase: FAZ97_05565.
  D-Lysine <=> 6-Amino-2-oxohexanoate (R13034). Catalysed by D-lysine oxidase: FAZ97_26005.
  Delta1-Piperideine-2-carboxylate => L-Pipecolate. L-Pipecolate + NADP+ <=> Delta1-Piperideine-2-carboxylate + NADPH + H+ (R02203, EC 1.5.1.1, 1.5.1.21). Catalysed by delta1-piperideine-2-carboxylate reductase: FAZ97_21375; 1-piperideine-2-carboxylate/1-pyrroline-2-carboxylate reductase [NAD(P)H]: FAZ97_20335.
  L-2-Aminoadipate 6-semialdehyde <=> L-2-Aminoadipate (R13037). Catalysed by L-aminoadipate-semialdehyde dehydrogenase: FAZ97_20305.
  (R)-2-Hydroxyglutarate <=> 2-Oxoglutarate (R13036, EC 1.1.-.-). Catalysed by (R)-2-hydroxyglutarate dehydrogenase: FAZ97_22740.
  [Dihydrolipoyllysine-residue succinyltransferase] S-glutaryldihydrolipoyllysine => Glutaryl-CoA. Glutaryl-CoA + Enzyme N6-(dihydrolipoyl)lysine <=> CoA + [Dihydrolipoyllysine-residue succinyltransferase] S-glutaryldihydrolipoyllysine (R02571, EC 2.3.1.61). Catalysed by 2-oxoglutarate dehydrogenase E2 component (dihydrolipoamide succinyltransferase): odhB (FAZ97_08205).
  Enzyme N6-(dihydrolipoyl)lysine => Enzyme N6-(lipoyl)lysine. Enzyme N6-(dihydrolipoyl)lysine + NAD+ <=> Enzyme N6-(lipoyl)lysine + NADH + H+ (R07618, EC 1.8.1.4). Catalysed by dihydrolipoyl dehydrogenase: lpdA (FAZ97_05610), lpdA (FAZ97_08200), FAZ97_26180.
  D-Lysine <=> 6-Amino-2-oxohexanoate. D-Lysine + 2-Oxo acid <=> 6-Amino-2-oxohexanoate + D-Amino acid (R02851, EC 2.6.1.21). Catalysed by D-alanine transaminase: FAZ97_01125.
  Delta1-Piperideine-2-carboxylate => L-Pipecolate. L-Pipecolate + NAD+ <=> Delta1-Piperideine-2-carboxylate + NADH + H+ (R02201, EC 1.5.1.1). Catalysed by 1-piperideine-2-carboxylate/1-pyrroline-2-carboxylate reductase [NAD(P)H]: FAZ97_20335.
  4-Trimethylammoniobutanal => 4-Trimethylammoniobutanoate. 4-Trimethylammoniobutanal + NAD+ + H2O <=> 4-Trimethylammoniobutanoate + NADH + H+ (R03283, EC 1.2.1.3). Catalysed by aldehyde dehydrogenase (NAD+): FAZ97_03825, FAZ97_06575, FAZ97_09545, FAZ97_24735, FAZ97_24910, FAZ97_25175.
